AGORA2 Bacteroides ovatus ERR1203959: genome-scale metabolic model of Bacteroides ovatus ERR1203959 (version 2.01)
AGORA2 reconstructs the metabolism of human-associated microbes: drafts from KBase/ModelSEED refined with the DEMETER pipeline (Heinken et al. 2023, PMID 36658342).

The model has 1484 reactions, 1299 metabolites and 714 genes. Metabolites by compartment: cytosol 915, extracellular space 192, periplasm 192.

Subsystems (reactions, genes):
- Transport, periplasmatic: 319, 0
- Exchange/demand reaction: 202, 105
- Glycerophospholipid metabolism: 112, 23
- Fatty acid synthesis: 110, 16
- Nucleotide interconversion: 54, 30
- Lipopolysaccharide biosynthesis: 30, 12
- Valine, leucine, and isoleucine metabolism: 27, 13
- Glycolysis/gluconeogenesis: 25, 31
- Folate metabolism: 25, 22
- Ubiquinone and other terpenoid-quinone biosynthesis: 23, 5
- Starch and sucrose metabolism: 23, 33
- Arginine and proline metabolism: 21, 18
- Plant polysaccharide degradation: 21, 6
- Fructose and mannose metabolism: 21, 26
- Aminosugar metabolism: 20, 36
- Glycine, serine, alanine, and threonine metabolism: 20, 21
- Pentose phosphate pathway: 20, 20
- Cell wall biosynthesis: 19, 17
- Peptide metabolism: 18, 4
- Citric acid cycle: 16, 17
- Heparan sulfate degradation: 16, 0
- Pyruvate metabolism: 15, 16
- Methionine and cysteine metabolism: 15, 17
- NAD metabolism: 15, 13
- Histidine metabolism: 14, 14
- Phenylalanine metabolism: 14, 11
- Vitamin B6 metabolism: 13, 9
- Pentose and glucuronate interconversions: 12, 13
- Purine synthesis: 12, 12
- Vitamin B2 metabolism: 12, 11
- Pyrimidine synthesis: 12, 19
- Terpenoid backbone biosynthesis: 12, 8
- Reactions with no subsystem: 11, 3
- Vitamin B12 metabolism: 10, 4
- CoA synthesis: 10, 8
- Alanine and aspartate metabolism: 10, 13
- Tryptophan metabolism: 9, 7
- Pyrimidine catabolism: 9, 7
- Drug metabolism: 9, 0
- Purine catabolism: 8, 8
- Thiamine metabolism: 8, 8
- Lysine metabolism: 7, 4
- Urea cycle: 7, 3
- Chondroitin sulfate degradation: 7, 0
- Glutamate metabolism: 7, 11
- Propanoate metabolism: 6, 11
- Galactose metabolism: 6, 41
- Tyrosine metabolism: 6, 8
- Heme synthesis: 5, 1
- Inositol phosphate metabolism: 5, 5
- Nucleotide salvage pathway: 4, 3
- Biotin metabolism: 4, 8
- Cholesterol metabolism: 4, 3
- Glyoxylate and dicarboxylate metabolism: 4, 4
- Unassigned: 4, 8
- Fatty acid oxidation: 3, 8
- Butanoate metabolism: 3, 5
- Hyaluronan metabolism: 3, 0
- ROS detoxification: 3, 8
- Aminobenzoate degradation: 2, 4
- Glutathione metabolism: 2, 4
- Nucleotide sugar metabolism: 2, 4
- tRNA Charging: 2, 1
- Oxidative phosphorylation: 2, 0
- Others: 2, 3
- Sulfur metabolism: 2, 3
- Phosphonate and phosphinate metabolism: 1, 1
- Beta-alanine metabolism: 1, 1
- Transport, extracellular: 1, 0
- Benzoate degradation: 1, 1
- Methane metabolism: 1, 3
- Tetrahydrobiopterin metabolism: 1, 1
- Miscellaneous: 1, 1
- Squalene and cholesterol synthesis: 1, 2
- Aminophosphonate metabolism: 1, 1
- Lipoate metabolism: 1, 1